Organism: Vaccinium macrocarpon
Source: MapMan bin assignment (PLAZA 5.0)

Genes assigned to this bin (2):
- vmacro02686
- vmacro18998

MapMan bin: Phytohormone action > signalling peptides > CRP (cysteine-rich-peptide) category > EPF/EPFL-peptide activity > EPF-peptide receptor (TMM)
Identifier: 11.10.2.3.3
Parent bin: Phytohormone action > signalling peptides > CRP (cysteine-rich-peptide) category > EPF/EPFL-peptide activity
